Biotin biosynthesis in Mycetocola zhujimingii CGMCC 1.16372

Genome GCF_003065425.1 (Actinomycetota); 2 of 8 orthologous groups present.

- UbiE, Ubiquinone/menaquinone biosynthesis C-methylase UbiE/MenG (COG2226): C3E77_RS01755 (WP_108390068.1, 235 aa), C3E77_RS06580 (WP_108390895.1, 297 aa), C3E77_RS08580 (WP_108391258.1, 268 aa), C3E77_RS10240 (WP_162924975.1, 279 aa), C3E77_RS13825 (WP_108392396.1, 206 aa)
- BirA2, Biotin-protein ligase (COG0340; EC 6.3.4.15): C3E77_RS03530 (WP_108390366.1, 272 aa)
Not found in this genome: CypX (COG2124), BioW (COG1424), BioF (COG0156), BioA (COG0161), BioD (COG0132), BioB (COG0502)
